# Carbon fixation in photosynthetic organisms - Hydrogenimonas sp. MAG
KEGG pathway hyo00710
Organism: Hydrogenimonas sp. MAG (Prokaryotes > Bacteria > Campylobacterota > Hydrogenimonas)
The steps and any description are KEGG's general ones. This genome's genes are matched to them by orthology.
Class: Metabolism > Energy metabolism

Reductive pentose phosphate cycle (Calvin cycle) (module M00165, partly present)
1) CO2 + D-Ribulose 1,5-bisphosphate => 3-Phospho-D-glycerate. Reaction R00024. No gene is listed for this step.
2) 3-Phospho-D-glycerate => 3-Phospho-D-glyceroyl phosphate. ATP + 3-Phospho-D-glycerate <=> ADP + 3-Phospho-D-glyceroyl phosphate (R01512, EC 2.7.2.3). Catalysed by phosphoglycerate kinase: NNO_0262.
3) 3-Phospho-D-glyceroyl phosphate => D-Glyceraldehyde 3-phosphate. D-Glyceraldehyde 3-phosphate + Orthophosphate + NAD+ <=> 3-Phospho-D-glyceroyl phosphate + NADH + H+ (R01061, EC 1.2.1.12). Catalysed by glyceraldehyde 3-phosphate dehydrogenase (phosphorylating): NNO_0261, NNO_1232, NNO_1414.
4) D-Glyceraldehyde 3-phosphate <=> Glycerone phosphate (R01015, EC 5.3.1.1). Catalysed by triosephosphate isomerase (TIM): NNO_0263.
5) D-Glyceraldehyde 3-phosphate + Glycerone phosphate => D-Fructose 1,6-bisphosphate. D-Fructose 1,6-bisphosphate <=> Glycerone phosphate + D-Glyceraldehyde 3-phosphate (R01068, EC 4.1.2.13). Catalysed by fructose-bisphosphate aldolase, class II: NNO_1531.
6) D-Fructose 1,6-bisphosphate => D-Fructose 6-phosphate. D-Fructose 1,6-bisphosphate + H2O <=> D-Fructose 6-phosphate + Orthophosphate (R00762, EC 3.1.3.11). Catalysed by fructose-1,6-bisphosphatase I: NNO_1332.
7) D-Fructose 6-phosphate + D-Glyceraldehyde 3-phosphate <=> D-Erythrose 4-phosphate + D-Xylulose 5-phosphate (R01067, EC 2.2.1.1). Catalysed by transketolase: NNO_2003.
8) D-Erythrose 4-phosphate + Glycerone phosphate => Sedoheptulose 1,7-bisphosphate. Sedoheptulose 1,7-bisphosphate <=> Glycerone phosphate + D-Erythrose 4-phosphate (R01829, EC 4.1.2.13). Catalysed by fructose-bisphosphate aldolase, class II: NNO_1531.
9) From the product of step 7: D-Erythrose 4-phosphate + D-Fructose 6-phosphate => Sedoheptulose 7-phosphate + D-Glyceraldehyde 3-phosphate. Sedoheptulose 7-phosphate + D-Glyceraldehyde 3-phosphate <=> D-Erythrose 4-phosphate + D-Fructose 6-phosphate (R08575, EC 2.2.1.2). Catalysed by transaldolase: NNO_1787.
10) From the product of step 8: Sedoheptulose 1,7-bisphosphate => Sedoheptulose 7-phosphate. Reaction R01845. No gene is listed for this step.
11) Sedoheptulose 7-phosphate + D-Glyceraldehyde 3-phosphate <=> D-Ribose 5-phosphate + D-Xylulose 5-phosphate (R01641, EC 2.2.1.1). Catalysed by transketolase: NNO_2003.
12) D-Ribose 5-phosphate <=> D-Ribulose 5-phosphate (R01056, EC 5.3.1.6). Catalysed by ribose 5-phosphate isomerase B: NNO_1296.
13) From the product of step 11: D-Xylulose 5-phosphate => D-Ribulose 5-phosphate. D-Ribulose 5-phosphate <=> D-Xylulose 5-phosphate (R01529, EC 5.1.3.1). Catalysed by ribulose-phosphate 3-epimerase: NNO_0296.
14) D-Ribulose 5-phosphate => D-Ribulose 1,5-bisphosphate. Reaction R01523. No gene is listed for this step.

Further reactions
Oxaloacetate => (S)-Malate. (S)-Malate + NAD+ <=> Oxaloacetate + NADH + H+ (R00342, EC 1.1.1.37). Catalysed by malate dehydrogenase: NNO_0844.
Oxaloacetate => Phosphoenolpyruvate. ATP + Oxaloacetate <=> ADP + Phosphoenolpyruvate + CO2 (R00341, EC 4.1.1.49). Catalysed by phosphoenolpyruvate carboxykinase (ATP): NNO_1693.
(S)-Malate <=> Pyruvate + CO2. (S)-Malate + NADP+ <=> Pyruvate + CO2 + NADPH + H+ (R00216, EC 1.1.1.40). Catalysed by malate dehydrogenase (oxaloacetate-decarboxylating)(NADP+): NNO_0143.
